A KEGG organism pathway
Organism: Curtobacterium flaccumfaciens pv. flaccumfaciens P990 (Prokaryotes > Bacteria > Actinomycetota > Curtobacterium)
Derived from the reference map by orthology, which does not show that the pathway is active here.

Reactions
L-Glutamate => gamma-L-Glutamyl-L-cysteine. ATP + L-Glutamate + L-Cysteine <=> ADP + Orthophosphate + gamma-L-Glutamyl-L-cysteine (R00894, EC 6.3.2.2). Catalysed by glutamate---cysteine ligase / carboxylate-amine ligase: GBG65_13890.
5-Oxoproline => L-Glutamate. ATP + 5-Oxoproline + 2 H2O <=> ADP + Orthophosphate + L-Glutamate (R00251, EC 3.5.2.9). Catalysed by 5-oxoprolinase (ATP-hydrolysing) subunit A: GBG65_03625.
Glutathione => Glutathione disulfide. Hydrogen peroxide + 2 Glutathione <=> Glutathione disulfide + 2 H2O (R00274, EC 1.11.1.9). Catalysed by glutathione peroxidase: GBG65_05345.
Glutathione => Cys-Gly + L-Glutamate. Glutathione + H2O <=> Cys-Gly + L-Glutamate (R00494, EC 3.4.19.13). Catalysed by gamma-glutamyltranspeptidase / glutathione hydrolase: GBG65_08450.
Cys-Gly => Glycine + L-Cysteine. Cys-Gly + H2O <=> L-Cysteine + Glycine (R00899, EC 3.4.11.1, 3.4.11.2). Catalysed by leucyl aminopeptidase: GBG65_16500; aminopeptidase N: pepN (GBG65_12230).
Glutathione + L-Amino acid => (5-L-Glutamyl)-L-amino acid + Cys-Gly. Glutathione + L-Amino acid <=> Cys-Gly + (5-L-Glutamyl)-L-amino acid (R01262, EC 2.3.2.2). Catalysed by gamma-glutamyltranspeptidase / glutathione hydrolase: GBG65_08450.
R-S-Glutathione => R-S-Cysteinylglycine + L-Glutamate. R-S-Glutathione + H2O <=> R-S-Cysteinylglycine + L-Glutamate (R03916, EC 2.3.2.2). Catalysed by gamma-glutamyltranspeptidase / glutathione hydrolase: GBG65_08450.
R-S-Cysteinylglycine => S-Substituted L-cysteine + Glycine. R-S-Cysteinylglycine + H2O <=> S-Substituted L-cysteine + Glycine (R04951, EC 3.4.11.1, 3.4.11.2). Catalysed by leucyl aminopeptidase: GBG65_16500; aminopeptidase N: pepN.
NADP+ => NADPH. Isocitrate + NADP+ <=> 2-Oxoglutarate + CO2 + NADPH + H+ (R00267, EC 1.1.1.42). Catalysed by isocitrate dehydrogenase: GBG65_06255.
NADP+ => NADPH. 6-Phospho-D-gluconate + NADP+ <=> D-Ribulose 5-phosphate + CO2 + NADPH + H+ (R01528, EC 1.1.1.44). Catalysed by 6-phosphogluconate dehydrogenase: gnd (GBG65_06785), gndA (GBG65_10930).
NADP+ => NADPH. beta-D-Glucose 6-phosphate + NADP+ <=> D-Glucono-1,5-lactone 6-phosphate + NADPH + H+ (R02736, EC 1.1.1.363, 1.1.1.49). Catalysed by glucose-6-phosphate 1-dehydrogenase: GBG65_02715, GBG65_15145, GBG65_17485.

This pathway is Glutathione metabolism - Curtobacterium flaccumfaciens pv. flaccumfaciens P990.
KEGG pathway cqf00480
Class: Metabolism > Metabolism of other amino acids
